One subsystem of 16bestgem Fistulifera solaris, a genome-scale metabolic model of Fistulifera solaris: 4 reactions and 8 genes.

1. alpha-1,3-mannosyl-glycoprotein beta-1,2-N-acetylglucosaminyltransferase
   UDP-N-acetyl-α-D-glucosamine + Man5(GlcNAc)2-[protein] (isomer 5A1,2) => H+ + Man5(GlcNAc)3-[protein] + UDP  (cytosol)
   Genes: FisN_3Lu146

2. alpha-mannosidase II
   2 H2O + Man5(GlcNAc)3-[protein] => Man3(GlcNAc)3-[protein] + 2 α-D-mannopyranose  (cytosol)
   Genes: (FisN_4Hh112) or (FisN_4Lh112)

3. alpha-1,6-mannosyl-glycoprotein beta-1,2-N-acetylglucosaminyltransferase
   UDP-N-acetyl-α-D-glucosamine + Man3(GlcNAc)3-[protein] => Man3(GlcNAc)4-[protein] + UDP + H+  (cytosol)
   Genes: (FisN_15Hh358) or (FisN_15Lh358)

4. GnTIV
   UDP-N-acetyl-α-D-glucosamine + Man3(GlcNAc)4-[protein] => a {β-D-GlcNAc-(1→2)-[β-D-GlcNAc-(1→4)]-α-D-Man-(1→3)-[β-D-GlcNAc-(1→2)-α-D-Man-(1→6)]-β-D-Man-(1→4)-β-D-GlcNAc-(1→4)-β-D-GlcNAc}-N-Asn-[protein] + UDP + H+  (cytosol)
   Genes: (FisN_12Lh031 and FisN_12Hh031) or (FisN_18Hu023)

Subsystem: complex N-linked glycan biosynthesis (vertebrates)